One subsystem of EMBL GEMs Anoxybacillus amylolyticus DSM 15939, a genome-scale metabolic model of Anoxybacillus amylolyticus DSM 15939: 3 reactions and 5 genes.
The model file names no subsystems; reactions are grouped by the subsystem or pathway that their identifiers have in BiGG, VMH, KEGG or MetaCyc, so a group may be only a fragment of its pathway.

reaction | equation | compartment | EC | gene rule | PMID
Hydroxyacylglutathione hydrolase | H2O + (R)-S-Lactoylglutathione → Reduced glutathione + H+ + D-Lactate | cytosol | 3.1.2.6 | WP_066323136.1 or WP_066326194.1 | -
Methylglyoxal synthase | Dihydroxyacetone phosphate → Methylglyoxal + Phosphate | cytosol | 4.2.3.3 | WP_066325771.1 or WP_066327104.1 (can also be spontaneous) | -
Aldose reductase (methylglyoxal) | H+ + Methylglyoxal + Nicotinamide adenine dinucleotide phosphate - reduced → Acetol + Nicotinamide adenine dinucleotide phosphate | cytosol | 1.1.1.- | WP_066325451.1 | -

Subsystem: Methylglyoxal Metabolism